Carbohydrate-active enzymes of one genome, by CAZy family (locus or protein name [GenBank protein]).
Glycoside Hydrolases (GH) in 35 proteins; GlycosylTransferases (GT) in 26 proteins; Carbohydrate Esterases (CE) in 2 proteins; Carbohydrate-Binding Modules (CBM) in 13 proteins

GH1
  ABZ559_07440 [XCV34845.1]
  ABZ559_07430 (AscB) [XCV34843.1]
  ABZ559_00545 (LacG) [XCV35876.1]
  ABZ559_00525 (LacG) [XCV35872.1]
  ABZ559_08890 [XCV35108.1]
  ABZ559_07630 [XCV34877.1]
GH13
  ABZ559_00485 (DexB) [XCV35864.1]
  ABZ559_07310 [XCV34823.1]
  ABZ559_00590 (GtfA) [XCV35885.1]
  ABZ559_00465 (TreC) [XCV35860.1]
GH13+CBM26+CBM26+CBM26
  ABZ559_08120 [XCV34965.1]
GH13+CBM26+CBM26+CBM26+CBM26
  ABZ559_08115 [XCV34964.1]
GH16
  ABZ559_10600 [XCV35408.1]
  ABZ559_10605 [XCV35409.1]
GH23
  ABZ559_07225 [XCV34806.1]
GH25
  ABZ559_03530 [XCV36971.1]
  ABZ559_02995 [XCV36310.1]
GH32
  ABZ559_08925 [XCV35115.1]
GH36
  ABZ559_00570 [XCV35881.1]
  ABZ559_09540 (fragment) [XCV35224.1]
GH53+CBM61
  ABZ559_00560 [XCV35879.1]
GH73
  ABZ559_04575 [XCV36594.1]
  ABZ559_03660 [XCV36972.1]
  ABZ559_10405 [XCV35381.1]
  ABZ559_02120 [XCV36161.1]
GH77
  ABZ559_10090 (MalQ) [XCV35319.1]
  ABZ559_00270 [XCV35825.1]
GH94
  ABZ559_10625 [XCV35413.1]
  ABZ559_10630 [XCV35414.1]
GHnc
  ABZ559_00095 [XCV35796.1]
  ABZ559_08845 [XCV35099.1]
GT2
  ABZ559_04030 [XCV36496.1]
  ABZ559_05480 [XCV36747.1]
  ABZ559_07085 [XCV34779.1]
  ABZ559_03465 [XCV36393.1]
  ABZ559_04015 [XCV36493.1]
  ABZ559_05465 [XCV36744.1]
  ABZ559_05505 [XCV36752.1]
  ABZ559_07155 [XCV34792.1]
GT4
  ABZ559_03500 [XCV36399.1]
  ABZ559_05460 (Cps2T) [XCV36743.1]
  ABZ559_04025 [XCV36495.1]
  ABZ559_03505 [XCV36400.1]
GT5
  ABZ559_10245 (GlgA) [XCV35350.1]
GT8
  ABZ559_07405 [XCV34838.1]
GT14
  ABZ559_04045 [XCV36499.1]
GT28
  ABZ559_08660 [XCV35062.1]
GT35
  ABZ559_10240 [XCV35349.1]
  ABZ559_10085 (GlgP) [XCV35318.1]
GT51
  ABZ559_01605 (Pbp1A) [XCV36064.1]
  ABZ559_11535 (Pbp2A) [XCV35566.1]
  ABZ559_11800 (Pbp1B) [XCV35615.1]
GT111
  ABZ559_04005 [XCV36491.1]
GT113
  ABZ559_07820 [XCV34910.1]
GT119
  ABZ559_08805 [XCV35091.1]
  ABZ559_09240 [XCV35173.1]
GT125
  ABZ559_03010 [XCV36313.1]
CE7
  ABZ559_09520 [XCV35222.1]
CE9
  ABZ559_10750 (NagA) [XCV35435.1]
CBM13
  ABZ559_10595 (fragment) [XCV35407.1]
CBM34+GH13
  ABZ559_01185 [XCV35995.1]
CBM41+CBM41+GH13+CBM41+CBM41+CBM48+GH13
  ABZ559_09305 [XCV35185.1]
CBM41+CBM48+GH13
  ABZ559_10265 (PulA) [XCV35354.1]
CBM48+GH13
  ABZ559_10260 (GlgB) [XCV35353.1]
CBM50
  ABZ559_00100 [XCV35797.1]
  ABZ559_05440 [XCV36739.1]
  ABZ559_02625 [XCV36253.1]

Together, these records describe Streptococcus sp. ZY19097.